Path2Models BMID000000142794: Fatty acid biosynthesis
Organism: butyrate-producing bacterium SS3/4
42 reactions and 11 genes.
The model assigns no subsystems; reactions are grouped by the KEGG pathway of their KEGG reaction, so a group may be only a fragment of its pathway. Arrows are two-way because the pipeline did not curate directions.

1. Hexadecanoyl-[acyl-carrier protein]:malonyl-CoA C-acyltransferase(decarboxylating, oxoacyl- and enoyl-reducing) (MNXR1835_i), EC 1.3.1.9, 2.3.1.86
   H(+) + NADH(2-) + trans-Hexadec-2-enoyl-[acp] <-> NAD(+) + palmitoyl-[acyl-carrier protein]  (intracellular)
   Genes: CK3_20710

2. R07762 (MNXR36453_i), EC 2.3.1.179, 2.3.1.199, 2.3.1.41
   CO(2) + 3-Oxostearoyl-[acp] + holo-[acyl-carrier protein] <-> carboxyacetyl-[acyl-carrier protein] + palmitoyl-[acyl-carrier protein]  (intracellular)
   Genes: CK3_20740

3. Hexadecanoyl-[acyl-carrier protein:malonyl-CoA C-acyltransferase(decarboxylating, oxoacyl- and enoyl-reducing and thioester-hydrolysing) (MNXR1836_i), EC 1.3.1.10, 2.3.1.85
   H(+) + trans-Hexadec-2-enoyl-[acp] + NADPH <-> NADP(+) + palmitoyl-[acyl-carrier protein]  (intracellular)
   Genes: CK3_20710

4. R07763 (MNXR192_i), EC 1.1.1.100
   H(+) + 3-Oxostearoyl-[acp] + NADPH <-> 3-Hydroxyoctadecanoyl-[acp] + NADP(+)  (intracellular)
   Genes: CK3_07290 or CK3_19210 or CK3_20730

5. R07764 (MNXR148_i), EC 4.2.1.134
   H2O + (2E)-Octadecenoyl-[acp] <-> 3-Hydroxyoctadecanoyl-[acp]  (intracellular)
   Genes: CK3_20760

6. (3R)-3-Hydroxypalmitoyl-[acyl-carrier-protein]:NADP+ oxidoreductase (MNXR190_i), EC 1.1.1.100, 2.3.1.85, 2.3.1.86
   H(+) + 3-oxopalmitoyl-[acyl-carrier protein] + NADPH <-> (3R)-3-Hydroxypalmitoyl-[acyl-carrier protein] + NADP(+)  (intracellular)
   Genes: CK3_07290 or CK3_19210 or CK3_20730

7. (3R)-3-Hydroxypalmitoyl-[acyl-carrier-protein] hydro-lyase (MNXR146_i), EC 2.3.1.85, 2.3.1.86, 4.2.1.59, 4.2.1.61
   H2O + trans-Hexadec-2-enoyl-[acp] <-> (3R)-3-Hydroxypalmitoyl-[acyl-carrier protein]  (intracellular)
   Genes: CK3_20760

8. (3R)-3-Hydroxytetradecanoyl-[acyl-carrier-protein]:NADP+ oxidoreductase (MNXR188_i), EC 1.1.1.100, 2.3.1.85, 2.3.1.86
   H(+) + 3-Oxotetradecanoyl-[acp] + NADPH <-> (3R)-3-Hydroxytetradecanoyl-[acyl-carrier protein] + NADP(+)  (intracellular)
   Genes: CK3_07290 or CK3_19210 or CK3_20730

9. (3R)-3-Hydroxypalmitoyl-[acyl-carrier-protein] hydro-lyase (MNXR144_i), EC 2.3.1.85, 2.3.1.86, 4.2.1.59, 4.2.1.61
   H2O + trans-Tetradec-2-enoyl-[acp] <-> (3R)-3-Hydroxytetradecanoyl-[acyl-carrier protein]  (intracellular)
   Genes: CK3_20760

10. (3R)-3-Hydroxydodecanoyl-[acyl-carrier-protein]:NADP+ oxidoreductase (MNXR186_i), EC 1.1.1.100, 2.3.1.85, 2.3.1.86
   H(+) + 3-Oxododecanoyl-[acp] + NADPH <-> (R)-3-Hydroxydodecanoyl-[acp] + NADP(+)  (intracellular)
   Genes: CK3_07290 or CK3_19210 or CK3_20730

11. (3R)-3-Hydroxybutanoyl-[acyl-carrier-protein] hydro-lyase (MNXR142_i), EC 2.3.1.85, 2.3.1.86, 4.2.1.58, 4.2.1.59, 4.2.1.60, 4.2.1.61
   H2O + trans-Dodec-2-enoyl-[acp] <-> (R)-3-Hydroxydodecanoyl-[acp]  (intracellular)
   Genes: CK3_20760

12. (3R)-3-Hydroxydecanoyl-[acyl-carrier-protein]:NADP+ oxidoreductase (MNXR185_i), EC 1.1.1.100, 2.3.1.85, 2.3.1.86
   H(+) + 3-Oxodecanoyl-[acp] + NADPH <-> (3R)-3-Hydroxydecanoyl-[acyl-carrier protein] + NADP(+)  (intracellular)
   Genes: CK3_07290 or CK3_19210 or CK3_20730

13. (3R)-3-Hydroxybutanoyl-[acyl-carrier-protein] hydro-lyase (MNXR141_i), EC 2.3.1.85, 2.3.1.86, 4.2.1.58, 4.2.1.59, 4.2.1.60, 4.2.1.61
   H2O + trans-Dec-2-enoyl-[acp] <-> (3R)-3-Hydroxydecanoyl-[acyl-carrier protein]  (intracellular)
   Genes: CK3_20760

14. (3R)-3-Hydroxyoctanoyl-[acyl-carrier-protein]:NADP+ oxidoreductase (MNXR196_i), EC 1.1.1.100, 2.3.1.85, 2.3.1.86
   H(+) + 3-Oxooctanoyl-[acp] + NADPH <-> (3R)-3-Hydroxyoctanoyl-[acyl-carrier protein] + NADP(+)  (intracellular)
   Genes: CK3_07290 or CK3_19210 or CK3_20730

15. (3R)-3-Hydroxybutanoyl-[acyl-carrier-protein] hydro-lyase (MNXR152_i), EC 2.3.1.85, 2.3.1.86, 4.2.1.58, 4.2.1.59, 4.2.1.61
   H2O + trans-Oct-2-enoyl-[acp] <-> (3R)-3-Hydroxyoctanoyl-[acyl-carrier protein]  (intracellular)
   Genes: CK3_20760

16. (3R)-3-Hydroxyhexanoyl-[acyl-carrier-protein]:NADP+ oxidoreductase (MNXR195_i), EC 1.1.1.100, 2.3.1.85, 2.3.1.86
   H(+) + 3-Oxohexanoyl-[acp] + NADPH <-> (R)-3-Hydroxyhexanoyl-[acp] + NADP(+)  (intracellular)
   Genes: CK3_07290 or CK3_19210 or CK3_20730

17. (3R)-3-Hydroxybutanoyl-[acyl-carrier-protein] hydro-lyase (MNXR151_i), EC 2.3.1.85, 2.3.1.86, 4.2.1.58, 4.2.1.59
   H2O + trans-Hex-2-enoyl-[acp] <-> (R)-3-Hydroxyhexanoyl-[acp]  (intracellular)
   Genes: CK3_20760

18. (3R)-3-Hydroxybutanoyl-[acyl-carrier protein]:NADP+ oxidoreductase (MNXR15709_i), EC 1.1.1.100, 2.3.1.85, 2.3.1.86
   H(+) + acetoacetyl-[acyl-carrier protein] + NADPH <-> NADP(+) + (3R)-3-Hydroxybutanoyl-[acyl-carrier protein]  (intracellular)
   Genes: CK3_07290 or CK3_19210 or CK3_20730

19. (3R)-3-Hydroxybutanoyl-[acyl-carrier-protein] hydro-lyase (MNXR7646_i), EC 4.2.1.58, 4.2.1.59
   H2O + But-2-enoyl-[acyl-carrier protein] <-> (3R)-3-Hydroxybutanoyl-[acyl-carrier protein]  (intracellular)
   Genes: CK3_20760

20. Tetradecanoyl-[acyl-carrier protein]:malonyl-CoA C-acyltransferase(decarboxylating, oxoacyl- and enoyl-reducing and thioester-hydrolysing) (MNXR1832_i), EC 1.3.1.10, 2.3.1.85
   H(+) + trans-Tetradec-2-enoyl-[acp] + NADPH <-> NADP(+) + myristoyl-[acyl-carrier protein]  (intracellular)
   Genes: CK3_20710

21. Tetradecanoyl-[acyl-carrier protein]:malonyl-CoA C-acyltransferase(decarboxylating, oxoacyl- and enoyl-reducing) (MNXR1831_i), EC 1.3.1.9, 2.3.1.86
   H(+) + NADH(2-) + trans-Tetradec-2-enoyl-[acp] <-> myristoyl-[acyl-carrier protein] + NAD(+)  (intracellular)
   Genes: CK3_20710

22. Tetradecanoyl-[acyl-carrier protein]:malonyl-[acyl-carrier-protein] C-acyltransferase (decarboxylating) (MNXR36129_i), EC 2.3.1.179, 2.3.1.180, 2.3.1.41, 2.3.1.85, 2.3.1.86
   CO(2) + 3-oxopalmitoyl-[acyl-carrier protein] + holo-[acyl-carrier protein] <-> carboxyacetyl-[acyl-carrier protein] + myristoyl-[acyl-carrier protein]  (intracellular)
   Genes: CK3_20740

23. Acyl-[acyl-carrier-protein]:malonyl-[acyl-carrier-protein] C-acyltransferase (decarboxylating) (MNXR36022_i), EC 2.3.1.179, 2.3.1.180, 2.3.1.41, 2.3.1.85, 2.3.1.86
   acetyl-[acyl-carrier protein] + carboxyacetyl-[acyl-carrier protein] <-> acetoacetyl-[acyl-carrier protein] + CO(2) + holo-[acyl-carrier protein]  (intracellular)
   Genes: CK3_20690 or CK3_20740

24. acetyl-CoA:[acyl-carrier-protein] S-acetyltransferase (MNXR35617_i), EC 2.3.1.179, 2.3.1.180, 2.3.1.38, 2.3.1.41, 2.3.1.85, 2.3.1.86
   CoA + acetyl-[acyl-carrier protein] <-> acetyl-CoA(4-) + holo-[acyl-carrier protein]  (intracellular)
   Genes: CK3_20690

25. dodecanoyl-[acyl-carrier-protein]:malonyl-[acyl-carrier-protein] C-acyltransferase (decarboxylating) (MNXR54913_i), EC 2.3.1.179, 2.3.1.180, 2.3.1.41, 2.3.1.85, 2.3.1.86
   CO(2) + 3-Oxotetradecanoyl-[acp] + holo-[acyl-carrier protein] <-> carboxyacetyl-[acyl-carrier protein] + a dodecanoyl-[acp]  (intracellular)
   Genes: CK3_20740

26. Dodecanoyl-[acyl-carrier protein]:malonyl-CoA C-acyltransferase(decarboxylating, oxoacyl- and enoyl-reducing) (MNXR55308_i), EC 1.3.1.9, 2.3.1.86
   H(+) + NADH(2-) + trans-Dodec-2-enoyl-[acp] <-> a dodecanoyl-[acp] + NAD(+)  (intracellular)
   Genes: CK3_20710

27. Dodecanoyl-[acyl-carrier protein]: malonyl-CoA C-acyltransferase(decarboxylating, oxoacyl- and enoyl-reducing and thioester-hydrolysing) (MNXR55309_i), EC 1.3.1.10, 2.3.1.85
   H(+) + trans-Dodec-2-enoyl-[acp] + NADPH <-> NADP(+) + a dodecanoyl-[acp]  (intracellular)
   Genes: CK3_20710

28. Decanoyl-[acyl-carrier protein]:malonyl-CoA C-acyltransferase(decarboxylating, oxoacyl- and enoyl-reducing and thioester-hydrolysing) (MNXR1826_i), EC 1.3.1.10, 2.3.1.85
   H(+) + trans-Dec-2-enoyl-[acp] + NADPH <-> decanoyl-[acyl-carrier protein] + NADP(+)  (intracellular)
   Genes: CK3_20710

29. Decanoyl-[acyl-carrier protein]:malonyl-CoA C-acyltransferase(decarboxylating, oxoacyl- and enoyl-reducing) (MNXR1825_i), EC 1.3.1.9, 2.3.1.86
   H(+) + NADH(2-) + trans-Dec-2-enoyl-[acp] <-> decanoyl-[acyl-carrier protein] + NAD(+)  (intracellular)
   Genes: CK3_20710

30. Decanoyl-[acyl-carrier protein]:malonyl-[acyl-carrier-protein] C-acyltransferase (decarboxylating) (MNXR36128_i), EC 2.3.1.179, 2.3.1.180, 2.3.1.41, 2.3.1.85, 2.3.1.86
   CO(2) + 3-Oxododecanoyl-[acp] + holo-[acyl-carrier protein] <-> decanoyl-[acyl-carrier protein] + carboxyacetyl-[acyl-carrier protein]  (intracellular)
   Genes: CK3_20740

31. Octanoyl-[acyl-carrier protein]:malonyl-[acyl-carrier-protein] C-acyltransferase (decarboxylating) (MNXR36127_i), EC 2.3.1.179, 2.3.1.180, 2.3.1.41, 2.3.1.85, 2.3.1.86
   CO(2) + 3-Oxodecanoyl-[acp] + holo-[acyl-carrier protein] <-> carboxyacetyl-[acyl-carrier protein] + octanoyl-[acyl-carrier protein]  (intracellular)
   Genes: CK3_20740

32. hexanoyl-[acyl-carrier protein]:malonyl-[acyl-carrier-protein] C-acyltransferase (decarboxylating) (MNXR36126_i), EC 2.3.1.179, 2.3.1.180, 2.3.1.41, 2.3.1.85, 2.3.1.86
   CO(2) + 3-Oxooctanoyl-[acp] + holo-[acyl-carrier protein] <-> carboxyacetyl-[acyl-carrier protein] + Hexanoyl-[acp]  (intracellular)
   Genes: CK3_20740

33. Hexanoyl-[acyl-carrier protein]:malonyl-CoA C-acyltransferase(decarboxylating, oxoacyl- and enoyl-reducing) (MNXR1845_i), EC 1.3.1.9, 2.3.1.86
   H(+) + NADH(2-) + trans-Hex-2-enoyl-[acp] <-> Hexanoyl-[acp] + NAD(+)  (intracellular)
   Genes: CK3_20710

34. Hexanoyl-[acyl-carrier protein]:oxoacyl- and enoyl-reducing and thioester-hydrolysing) (MNXR1846_i), EC 1.3.1.10, 2.3.1.85
   H(+) + trans-Hex-2-enoyl-[acp] + NADPH <-> Hexanoyl-[acp] + NADP(+)  (intracellular)
   Genes: CK3_20710

35. Octanoyl-[acyl-carrier protein]:malonyl-CoA C-acyltransferase(decarboxylating, oxoacyl- and enoyl-reducing and thioester-hydrolysing) (MNXR1848_i), EC 1.3.1.10, 2.3.1.85
   H(+) + trans-Oct-2-enoyl-[acp] + NADPH <-> NADP(+) + octanoyl-[acyl-carrier protein]  (intracellular)
   Genes: CK3_20710

36. Butyryl-[acyl-carrier protein]:malonyl-CoA C-acyltransferase(decarboxylating, oxoacyl- and enoyl-reducing and thioester-hydrolysing) (MNXR1844_i), EC 1.3.1.10
   H(+) + But-2-enoyl-[acyl-carrier protein] + NADPH <-> Butyryl-[acp] + NADP(+)  (intracellular)
   Genes: CK3_20710

37. Butyryl-[acyl-carrier protein]:malonyl-CoA C-acyltransferase(decarboxylating, oxoacyl- and enoyl-reducing) (MNXR1843_i), EC 1.3.1.9, 2.3.1.86
   H(+) + NADH(2-) + But-2-enoyl-[acyl-carrier protein] <-> Butyryl-[acp] + NAD(+)  (intracellular)
   Genes: CK3_20710

38. butyryl-[acyl-carrier protein]:malonyl-[acyl-carrier-protein] C-acyltransferase (decarboxylating) (MNXR36125_i), EC 2.3.1.179, 2.3.1.180, 2.3.1.41, 2.3.1.85, 2.3.1.86
   CO(2) + 3-Oxohexanoyl-[acp] + holo-[acyl-carrier protein] <-> carboxyacetyl-[acyl-carrier protein] + Butyryl-[acp]  (intracellular)
   Genes: CK3_20740

39. Malonyl-CoA:[acyl-carrier-protein] S-malonyltransferase (MNXR35619_i), EC 2.3.1.0, 2.3.1.39, 2.3.1.85, 2.3.1.86
   CoA + carboxyacetyl-[acyl-carrier protein] <-> malonyl-CoA(5-) + holo-[acyl-carrier protein]  (intracellular)
   Genes: CK3_20720

40. Acetyl-CoA:carbon-dioxide ligase (ADP-forming) (MNXR358_i), EC 6.4.1.2
   H(+) + malonyl-CoA(5-) + ADP + phosphate <-> acetyl-CoA(4-) + ATP + bicarbonate  (intracellular)
   Genes: CK3_20750 or CK3_20770 or CK3_20780

41. Octanoyl-[acyl-carrier protein]:malonyl-CoA C-acyltransferase(decarboxylating, oxoacyl- and enoyl-reducing) (MNXR1847_i), EC 1.3.1.9, 2.3.1.86
   H(+) + NADH(2-) + trans-Oct-2-enoyl-[acp] <-> NAD(+) + octanoyl-[acyl-carrier protein]  (intracellular)
   Genes: CK3_20710

42. R07765 (MNXR1839_i), EC 1.3.1.93
   H(+) + NADH(2-) + (2E)-Octadecenoyl-[acp] <-> Octadecanoyl-[acyl-carrier protein] + NAD(+)  (intracellular)
   Genes: CK3_20710